Pathway: Glycerolipid metabolism - Coccidioides immitis
KEGG pathway cim00561
Organism: Coccidioides immitis (Eukaryotes > Fungi > Ascomycetes > Eurotiomycetes)
The steps and any description are KEGG's general ones. This genome's genes are matched to them by orthology.
Class: Metabolism > Lipid metabolism

[Triacylglycerol biosynthesis (module M00089, complete in this genome)]
Step 1: sn-Glycerol 3-phosphate => 1-Acyl-sn-glycerol 3-phosphate. sn-Glycerol 3-phosphate + Acyl-CoA <=> 1-Acyl-sn-glycerol 3-phosphate + CoA (R00851, EC 2.3.1.15). Catalysed by glycerol-3-phosphate O-acyltransferase / dihydroxyacetone phosphate acyltransferase: CIMG_01558, CIMG_03543.
Step 2: 1-Acyl-sn-glycerol 3-phosphate => Phosphatidate. Phosphatidate + CoA <=> 1-Acyl-sn-glycerol 3-phosphate + Acyl-CoA (R02241, EC 2.3.1.51). Catalysed by lysophosphatidate acyltransferase: CIMG_00834; lysophospholipid acyltransferase: CIMG_02658; TAG lipase / steryl ester hydrolase / phospholipase A2 / LPA acyltransferase: CIMG_08841; 1-acylglycerol-3-phosphate O-acyltransferase: CIMG_05505.
Step 3: Phosphatidate => 1,2-Diacyl-sn-glycerol. Phosphatidate + H2O <=> 1,2-Diacyl-sn-glycerol + Orthophosphate (R02239, EC 3.1.3.4). Catalysed by phosphatidate phosphatase LPIN: CIMG_03243; diacylglycerol diphosphate phosphatase / phosphatidate phosphatase: CIMG_01389, CIMG_08339.
Step 4: 1,2-Diacyl-sn-glycerol => Triacylglycerol. Triacylglycerol + CoA <=> 1,2-Diacyl-sn-glycerol + Acyl-CoA (R02251, EC 2.3.1.20). Catalysed by diacylglycerol O-acyltransferase 1: CIMG_00860.

[Acylglycerol degradation (module M00098, complete in this genome)]
Step 1: Triacylglycerol => 1,2-Diacyl-sn-glycerol. Triacylglycerol + H2O <=> 1,2-Diacyl-sn-glycerol + Fatty acid (R02250, EC 3.1.1.3). Catalysed by TAG lipase / steryl ester hydrolase / phospholipase A2 / LPA acyltransferase: CIMG_08841; TAG lipase / lysophosphatidylethanolamine acyltransferase: CIMG_07166; lipase ATG15: CIMG_04323.
Step 2: 1,2-Diacyl-sn-glycerol => 1-Acylglycerol. 1,2-Diacyl-sn-glycerol + H2O <=> 1-Acylglycerol + Fatty acid (R02687, EC 3.1.1.3). Catalysed by TAG lipase / steryl ester hydrolase / phospholipase A2 / LPA acyltransferase: CIMG_08841; TAG lipase / lysophosphatidylethanolamine acyltransferase: CIMG_07166; lipase ATG15: CIMG_04323.
Step 3: 1-Acylglycerol => Glycerol. 1-Acylglycerol + H2O <=> Glycerol + Fatty acid (R01351, EC 3.1.1.23). Catalysed by acylglycerol lipase: CIMG_10588.

[Further reactions]
  sn-Glycerol 3-phosphate => Glycerol. sn-Glycerol 3-phosphate + H2O <=> Glycerol + Orthophosphate (R00841, EC 3.1.3.21). Catalysed by glycerol-1-phosphatase: CIMG_08964.
  Glycerol => sn-Glycerol 3-phosphate. ATP + Glycerol <=> ADP + sn-Glycerol 3-phosphate (R00847, EC 2.7.1.30). Catalysed by glycerol kinase: CIMG_01582, CIMG_10105.
  1-Acylglycerol => 1,2-Diacyl-sn-glycerol. Acyl-CoA + 1-Acylglycerol <=> CoA + 1,2-Diacyl-sn-glycerol (R03755, EC 2.3.1.22). Catalysed by 2-acylglycerol O-acyltransferase 2: CIMG_07462.
  1,2-Diacyl-sn-glycerol => Triacylglycerol. Phospholipid + 1,2-Diacyl-sn-glycerol <=> Lysophospholipid + Triacylglycerol (R05333, EC 2.3.1.158). Catalysed by phospholipid:diacylglycerol acyltransferase: CIMG_03952.
  1-Acylglycerol => 1,2-Diacyl-sn-glycerol. 2,3-Dehydroacyl-CoA + 1-Acylglycerol <=> CoA + 1,2-Diacyl-sn-glycerol (R03756, EC 2.3.1.22). Catalysed by 2-acylglycerol O-acyltransferase 2: CIMG_07462.
  Glycerone => Glycerone phosphate. ATP + Glycerone <=> ADP + Glycerone phosphate (R01011, EC 2.7.1.29). Catalysed by triose/dihydroxyacetone kinase / FAD-AMP lyase (cyclizing): CIMG_09296.
  D-Glyceraldehyde <=> D-Glycerate. D-Glyceraldehyde + NAD+ + H2O <=> D-Glycerate + NADH + H+ (R01752, EC 1.2.1.3). Catalysed by aldehyde dehydrogenase (NAD+): CIMG_09637, CIMG_09805, CIMG_08871.
  D-Glycerate => 3-Phospho-D-glycerate. ATP + D-Glycerate <=> ADP + 3-Phospho-D-glycerate (R01514, EC 2.7.1.31). Catalysed by D-glycerate 3-kinase: CIMG_08690.
  D-Glycerate => 2-Phospho-D-glycerate. D-Glycerate + ATP <=> 2-Phospho-D-glycerate + ADP (R08572, EC 2.7.1.165). Catalysed by glycerate 2-kinase: CIMG_00534.
  Glycerol <=> D-Glyceraldehyde. Glycerol + NADP+ <=> D-Glyceraldehyde + NADPH + H+ (R01041, EC 1.1.1.2). Catalysed by alcohol dehydrogenase (NADP+): CIMG_10264, CIMG_07810.

[Compounds on the reference map, across all species]
UDP-glucose; Acyl-CoA; sn-Glycerol 3-phosphate; D-Glucose 1-phosphate; Glycerone phosphate; Glycerol; Fatty acid; Acyl-[acyl-carrier protein]; Glycerone; 3-Phospho-D-glycerate; D-Glycerate; Phosphatidate; Triacylglycerol; D-Glyceraldehyde; 2-Phospho-D-glycerate; 1,2-Diacyl-sn-glycerol; 1-Acyl-sn-glycerol 3-phosphate; 3-Hydroxypropanal; 1-Acylglycerol; Acyl phosphate; Propane-1,3-diol; 1,2-Diacyl-3-beta-D-galactosyl-sn-glycerol; 3-D-Glucosyl-1,2-diacylglycerol; 2-Acyl-3-O-(beta-D-galactosyl)-sn-glycerol; 1,2-Diacyl-3-[3-(alpha-D-N-acetylneuraminyl)-beta-D-galactosyl]-sn-glycerol; 3-beta-D-Galactosyl-sn-glycerol; Digalactosyl-diacylglycerol; Acyl1-monogalactosyl-diacylglycerol; Diglucosyldiacylglycerol; Glycerophosphoglycoglycerolipid; Lipoteichoic acid; 1,2-Diacyl-3-alpha-D-glucosyl-sn-glycerol; alpha-Kojibiosyldiacylglycerol; UDP-6-sulfoquinovose; Sulfoquinovosyldiacylglycerol; Glycerophosphoglycoglycerolipid; Lipoteichoic acid; 1,2-Diacyl-3-O-[beta-D-galactosyl-(1->6)-beta-D-galactosyl]-sn-glycerol

[Modules complete in this genome]
  Acylglycerol degradation (M00098)
  Triacylglycerol biosynthesis (M00089)

[Related pathways]
  Glycolysis / Gluconeogenesis; Fatty acid degradation; Glycerophospholipid metabolism
